LY6H
Organism: Ovis aries

Receptors in cell-cell communication lists:
ENSOARG00020002333: listed by ConnectomeDB2025; inferred from the human pair; PMID 36178190